A KEGG organism pathway
Organism: Burkholderia vietnamiensis G4 (Prokaryotes > Bacteria > Betaproteobacteria > Burkholderia)
Projected from a reference pathway through KEGG orthologs, so not all of it need apply to this organism.

Reaction sequence 1 (genes listed for only part of it):
(1) L-Glutamate => 4-Aminobutanoate. Reaction R00261. No gene is listed for this step.
(2) 4-Aminobutanoate <=> Succinate semialdehyde. 4-Aminobutanoate + 2-Oxoglutarate <=> Succinate semialdehyde + L-Glutamate (R01648, EC 2.6.1.19). Catalysed by 4-aminobutyrate aminotransferase: Bcep1808_3589. Alternatively: 4-Aminobutanoate + Pyruvate <=> Succinate semialdehyde + L-Alanine (R10178, EC 2.6.1.96). Catalysed by 4-aminobutyrate---pyruvate transaminase: Bcep1808_6662.
(3) Succinate semialdehyde => Succinate. Succinate semialdehyde + NAD+ + H2O <=> Succinate + NADH + H+ (R00713, EC 1.2.1.16). Catalysed by succinate-semialdehyde dehydrogenase / glutarate-semialdehyde dehydrogenase: Bcep1808_6431, Bcep1808_4941, Bcep1808_4963, Bcep1808_3590, Bcep1808_5591. Alternatively: Succinate semialdehyde + NADP+ + H2O <=> Succinate + NADPH + H+ (R00714, EC 1.2.1.16, 1.2.1.79). Catalysed by succinate-semialdehyde dehydrogenase / glutarate-semialdehyde dehydrogenase: Bcep1808_6431, Bcep1808_4941, Bcep1808_4963, Bcep1808_3590, Bcep1808_5591.

Reaction sequence 2 (genes listed for only part of it):
(1) Acetyl-CoA <=> Acetoacetyl-CoA. 2 Acetyl-CoA <=> CoA + Acetoacetyl-CoA (R00238, EC 2.3.1.9). Catalysed by acetyl-CoA C-acetyltransferase: Bcep1808_5507, Bcep1808_5644, Bcep1808_1717, Bcep1808_1836, Bcep1808_4015, Bcep1808_2877.
(2) Acetoacetyl-CoA + Acetyl-CoA => (S)-3-Hydroxy-3-methylglutaryl-CoA. Reaction R01978. No gene is listed for this step.
(3) (S)-3-Hydroxy-3-methylglutaryl-CoA => Acetoacetate + Acetyl-CoA. (S)-3-Hydroxy-3-methylglutaryl-CoA <=> Acetyl-CoA + Acetoacetate (R01360, EC 4.1.3.4). Catalysed by hydroxymethylglutaryl-CoA lyase: Bcep1808_3048.
(4) Acetoacetate <=> (R)-3-Hydroxybutanoate. (R)-3-Hydroxybutanoate + NAD+ <=> Acetoacetate + NADH + H+ (R01361, EC 1.1.1.30). Catalysed by 3-hydroxybutyrate dehydrogenase: Bcep1808_2297, Bcep1808_3778.
(5) From the product of step 3: Acetoacetate => Acetone. Acetoacetate <=> Acetone + CO2 (R01366, EC 4.1.1.4). Catalysed by acetoacetate decarboxylase: Bcep1808_4583, Bcep1808_3777.

Further reactions:
Acetoacetate <=> Acetoacetyl-CoA. Succinyl-CoA + Acetoacetate <=> Succinate + Acetoacetyl-CoA (R00410, EC 2.8.3.5). Catalysed by 3-oxoacid CoA-transferase subunit A: Bcep1808_1430; 3-oxoacid CoA-transferase subunit B: Bcep1808_1431.
Propan-2-ol <=> Acetone. Propan-2-ol + NAD+ <=> Acetone + NADH + H+ (R10703, EC 1.1.1.-). Catalysed by alcohol dehydrogenase: Bcep1808_6328.
Succinate <=> Fumarate. Quinone + Succinate <=> Hydroquinone + Fumarate (R02164, EC 1.3.5.1). Catalysed by succinate dehydrogenase flavoprotein subunit: Bcep1808_4412; succinate dehydrogenase iron-sulfur subunit: Bcep1808_4413, Bcep1808_5821; succinate dehydrogenase cytochrome b subunit: Bcep1808_4410; succinate dehydrogenase membrane anchor subunit: Bcep1808_4411.
(R)-Malate <=> Pyruvate. (R)-Malate + NAD+ <=> Pyruvate + CO2 + NADH + H+ (R00215, EC 1.1.1.83). Catalysed by tartrate dehydrogenase/decarboxylase / D-malate dehydrogenase: Bcep1808_3784.
Pyruvate => (S)-2-Acetolactate. (S)-2-Acetolactate + CO2 <=> 2 Pyruvate (R00226, EC 2.2.1.6). Catalysed by acetolactate synthase I/II/III large subunit: Bcep1808_0144, Bcep1808_4169, Bcep1808_2349, Bcep1808_5583; acetolactate synthase I/III small subunit: Bcep1808_2348.
(R)-Acetoin <=> (R,R)-Butane-2,3-diol. (R,R)-Butane-2,3-diol + NAD+ <=> (R)-Acetoin + NADH + H+ (R02946, EC 1.1.1.4). Catalysed by (R,R)-butanediol dehydrogenase / meso-butanediol dehydrogenase / diacetyl reductase: Bcep1808_5062; meso-butanediol dehydrogenase / (S,S)-butanediol dehydrogenase / diacetyl reductase: Bcep1808_1767.
Diacetyl => (R)-Acetoin. (R)-Acetoin + NAD+ <=> Diacetyl + NADH + H+ (R02855, EC 1.1.1.303). Catalysed by (R,R)-butanediol dehydrogenase / meso-butanediol dehydrogenase / diacetyl reductase: Bcep1808_5062; meso-butanediol dehydrogenase / (S,S)-butanediol dehydrogenase / diacetyl reductase: Bcep1808_1767.
Diacetyl => (S)-Acetoin. Diacetyl + NADH + H+ <=> (S)-Acetoin + NAD+ (R09078, EC 1.1.1.304). Catalysed by meso-butanediol dehydrogenase / (S,S)-butanediol dehydrogenase / diacetyl reductase: Bcep1808_1767.
(S)-Acetoin <=> (S,S)-Butane-2,3-diol. (S,S)-Butane-2,3-diol + NAD+ <=> (S)-Acetoin + NADH + H+ (R03707, EC 1.1.1.76). Catalysed by meso-butanediol dehydrogenase / (S,S)-butanediol dehydrogenase / diacetyl reductase: Bcep1808_1767.
Butanal => Butanoyl-CoA. Butanal + CoA + NAD+ <=> Butanoyl-CoA + NADH + H+ (R01172, EC 1.2.1.10, 1.2.1.87). Catalysed by acetaldehyde dehydrogenase: Bcep1808_5385; acetaldehyde/propanal dehydrogenase: Bcep1808_7604.
Crotonoyl-CoA => Butanoyl-CoA. Butanoyl-CoA + NAD+ <=> Crotonoyl-CoA + NADH + H+ (R01171, EC 1.3.1.44). Catalysed by enoyl-[acyl-carrier protein] reductase / trans-2-enoyl-CoA reductase (NAD+): Bcep1808_3641.
Crotonoyl-CoA <=> (S)-3-Hydroxybutanoyl-CoA. (S)-3-Hydroxybutanoyl-CoA <=> Crotonoyl-CoA + H2O (R03026, EC 4.2.1.150, 4.2.1.17). Catalysed by enoyl-CoA hydratase: Bcep1808_0521; short-chain-enoyl-CoA hydratase: Bcep1808_4573.
(S)-3-Hydroxybutanoyl-CoA <=> Acetoacetyl-CoA. (S)-3-Hydroxybutanoyl-CoA + NAD+ <=> Acetoacetyl-CoA + NADH + H+ (R01975, EC 1.1.1.35). Catalysed by 3-hydroxyacyl-CoA dehydrogenase: Bcep1808_1838, Bcep1808_2826, Bcep1808_2976.
(S)-3-Hydroxybutanoyl-CoA <=> Acetoacetyl-CoA. (S)-3-Hydroxybutanoyl-CoA + NADP+ <=> Acetoacetyl-CoA + NADPH + H+ (R01976, EC 1.1.1.157). Catalysed by 3-hydroxybutyryl-CoA dehydrogenase: Bcep1808_5069, Bcep1808_5645.
(R)-3-Hydroxybutanoyl-CoA <=> Acetoacetyl-CoA. (R)-3-Hydroxybutanoyl-CoA + NADP+ <=> Acetoacetyl-CoA + NADPH + H+ (R01977, EC 1.1.1.36). Catalysed by acetoacetyl-CoA reductase: Bcep1808_1716, Bcep1808_2876, Bcep1808_6164, Bcep1808_6330.
(R)-3-Hydroxybutanoyl-CoA <=> Poly-beta-hydroxybutyrate. n (R)-3-Hydroxybutanoyl-CoA <=> Poly-beta-hydroxybutyrate + n CoA (R04254, EC 2.3.1.304). Catalysed by poly[(R)-3-hydroxyalkanoate] polymerase subunit PhaC: Bcep1808_1718, Bcep1808_6329.
Poly-beta-hydroxybutyrate <=> (R)-3-((R)-3-Hydroxybutanoyloxy)butanoate. Poly-beta-hydroxybutyrate + H2O <=> Poly[(R)-3-hydroxybutanoate]x + (R)-3-((R)-3-Hydroxybutanoyloxy)butanoate (R05118, EC 3.1.1.75). Catalysed by poly(3-hydroxybutyrate) depolymerase: Bcep1808_2413, Bcep1808_5356.
(R)-3-((R)-3-Hydroxybutanoyloxy)butanoate <=> (R)-3-Hydroxybutanoate. (R)-3-((R)-3-Hydroxybutanoyloxy)butanoate + H2O <=> 2 (R)-3-Hydroxybutanoate (R00048, EC 3.1.1.22). Catalysed by hydroxybutyrate-dimer hydrolase: Bcep1808_0779.
Succinyl-CoA <=> Succinate. Succinyl-CoA + Acetate <=> Acetyl-CoA + Succinate (R10343, EC 2.8.3.18). Catalysed by succinyl-CoA:acetate CoA-transferase: Bcep1808_4692.
meso-2,3-Butanediol <=> (S)-Acetoin. meso-2,3-Butanediol + NAD+ <=> (S)-Acetoin + NADH + H+ (R10504, EC 1.1.1.-). Catalysed by (R,R)-butanediol dehydrogenase / meso-butanediol dehydrogenase / diacetyl reductase: Bcep1808_5062.
meso-2,3-Butanediol <=> (R)-Acetoin. meso-2,3-Butanediol + NAD+ <=> (R)-Acetoin + NADH + H+ (R10505, EC 1.1.1.-). Catalysed by meso-butanediol dehydrogenase / (S,S)-butanediol dehydrogenase / diacetyl reductase: Bcep1808_1767.

This pathway is Butanoate metabolism - Burkholderia vietnamiensis G4.
KEGG pathway bvi00650
Class: Metabolism > Carbohydrate metabolism
